# Chromatin organisation > nucleosome remodeling > ETL1 chromatin remodeling complex > ATPase component Etl1

Organism: Marchantia polymorpha
Source: MapMan bin assignment (PLAZA 5.0)

Genes assigned to this bin (1):
- Mapoly0063s0073

Identifier: 12.4.6.1
Parent bin: Chromatin organisation > nucleosome remodeling > ETL1 chromatin remodeling complex
